DNA replication in Aspergillus brasiliensis CBS 101740

Class: Genetic information processing. Proteins placed by automatic annotation (unreviewed entries).

Member: ribonucleoside-diphosphate reductase (EC 1.17.4.1). Genes: ASPBRDRAFT_31107 (A0A1L9UI79)
  a 2'-deoxyribonucleoside 5'-diphosphate + [thioredoxin]-disulfide + H2O = a ribonucleoside 5'-diphosphate + [thioredoxin]-dithiol [RHEA:23252]
